L-lysine degradation via saccharopine pathway in Lysobacter antibioticus

Class: Amino-acid degradation. Proteins placed by automatic annotation (unreviewed entries).

Sub-pathway: glutaryl-CoA from L-lysine
Step 6 of 6: dihydrolipoyllysine-residue succinyltransferase (EC 2.3.1.61). Genes: sucB (LA76x_2490, A0A0S2FAR5)
  N(6)-[(R)-dihydrolipoyl]-L-lysyl-[protein] + succinyl-CoA = N(6)-[(R)-S(8)-succinyldihydrolipoyl]-L-lysyl-[protein] + CoA [RHEA:15213]
